CTP biosynthesis via de novo pathway in Rhizoctonia solani AG-1 IA

Class: Pyrimidine metabolism. Proteins placed by automatic annotation (unreviewed entries).

Sub-pathway: CTP from UDP
Step 2 of 2: CTP synthase (glutamine hydrolyzing) (EC 6.3.4.2). Genes: AG1IA_03531 (L8X038)
  UTP + L-glutamine + ATP + H2O = CTP + L-glutamate + ADP + phosphate + 2 H(+) [RHEA:26426]
